GDP-L-fucose biosynthesis via de novo pathway in Daphnia magna

Class: Nucleotide-sugar biosynthesis. Proteins placed by automatic annotation (unreviewed entries).

Sub-pathway: GDP-L-fucose from GDP-alpha-D-mannose
Step 1 of 2: GDP-mannose 4,6-dehydratase (EC 4.2.1.47). Genes: APZ42_015343 (A0A162PE00)
  GDP-alpha-D-mannose = GDP-4-dehydro-alpha-D-rhamnose + H2O [RHEA:23820]

Not placed at a step:
Other members. Genes: APZ42_032731 (A0A164LUG1), EOG090X09NN (A0A4Y7MHR0)
